Organism: Mycobacterium syngnathidarum. Proteins placed by automatic annotation (unreviewed entries).

Member: ribonucleoside-diphosphate reductase (EC 1.17.4.1). Genes: BKG61_13810 (A0A1S1K457), BKG61_13910 (A0A1S1K6B1)
  a 2'-deoxyribonucleoside 5'-diphosphate + [thioredoxin]-disulfide + H2O = a ribonucleoside 5'-diphosphate + [thioredoxin]-dithiol [RHEA:23252]

Pathway: DNA replication (genetic information processing) in Mycobacterium syngnathidarum.
